Asparagine biosynthesis in Richelia sinica FACHB-800 FACHB 800

Genome GCF_019056575.1 (Cyanobacteriota); 1 of 2 orthologous groups present.

- AsnB, Asparagine synthetase B (glutamine-hydrolyzing) (COG0367; EC 6.3.5.4): B6N60_RS00420 (WP_244997467.1, 515 aa), B6N60_RS14960 (WP_190601458.1, 633 aa), B6N60_RS20500 (WP_190605652.1, 606 aa), B6N60_RS24000 (WP_244997466.1, 154 aa)
Not found in this genome: AsnA (COG2502)
